Gluconeogenesis in Sandaracinus amylolyticus DSM 53668

Genome GCF_000737325.1 (Myxococcota); 4 of 6 orthologous groups present.

- PpsA, Phosphoenolpyruvate synthase/pyruvate phosphate dikinase (COG0574; EC 2.7.9.1;EC 2.7.9.2): DB32_RS03050 (WP_053230914.1, 888 aa), DB32_RS18335 (WP_053233756.1, 553 aa), DB32_RS21510 (WP_053234528.1, 909 aa), DB32_RS33580 (WP_083458596.1, 798 aa), DB32_RS43350 (WP_157070388.1, 680 aa)
  pyruvate + phosphate + ATP = phosphoenolpyruvate + AMP + diphosphate + H(+); pyruvate + ATP + H2O = phosphoenolpyruvate + AMP + phosphate + 2 H(+)
- PckA, Phosphoenolpyruvate carboxykinase, ATP-dependent (COG1866; EC 4.1.1.49): DB32_RS27415 (WP_053235595.1, 528 aa)
  oxaloacetate + ATP = phosphoenolpyruvate + ADP + CO2
- Fbp, Fructose-1,6-bisphosphatase (COG0158; EC 3.1.3.11): DB32_RS33990 (WP_053236821.1, 346 aa)
  beta-D-fructose 1,6-bisphosphate + H2O = beta-D-fructose 6-phosphate + phosphate
- SuhB, Archaeal fructose-1,6-bisphosphatase (COG0483; EC 3.1.3.11): DB32_RS17210 (WP_157069114.1, 303 aa), DB32_RS27855 (WP_053235676.1, 275 aa), DB32_RS35240 (WP_053237047.1, 270 aa)
  beta-D-fructose 1,6-bisphosphate + H2O = beta-D-fructose 6-phosphate + phosphate
Not found in this genome: PckG (COG1274), FbpC (COG3855)
